# Protein homeostasis > ubiquitin-proteasome system > ubiquitin-fold protein conjugation > ubiquitin conjugation (ubiquitylation) > ubiquitin-ligase E3 activities > RING-domain E3 ligase activities > RING-H2-class ligase activities > ubiquitin protein ligase (BRH)

Organism: Helianthus annuus
Source: MapMan bin assignment (PLAZA 5.0)

Genes assigned to this bin (4):
- HanXRQChr10g0309151
- HanXRQChr03g0085941
- HanXRQChr17g0533311
- HanXRQChr13g0416001

Identifier: 19.2.2.1.4.3.3.8
Parent bin: Protein homeostasis > ubiquitin-proteasome system > ubiquitin-fold protein conjugation > ubiquitin conjugation (ubiquitylation) > ubiquitin-ligase E3 activities > RING-domain E3 ligase activities > RING-H2-class ligase activities
